Tryptophan metabolism - Thauera sp. GDN1
KEGG pathway thag00380
Organism: Thauera sp. GDN1 (Prokaryotes > Bacteria > Betaproteobacteria > Thauera)
The steps and any description are KEGG's general ones. This genome's genes are matched to them by orthology.
Only part of this genome's gene assignments is listed here.
Class: Metabolism > Amino acid metabolism

## Reactions
- 2-Aminomuconate semialdehyde => 2-Aminomuconate. 2-Aminomuconate semialdehyde + NAD+ + H2O <=> 2-Aminomuconate + H+ + NADH (R03889, EC 1.2.1.32). Catalysed by aminomuconate-semialdehyde/2-hydroxymuconate-6-semialdehyde dehydrogenase: xylG (CKCBHOJB_03303).
- 3-Hydroxyanthranilate => Cinnavalininate. 2 3-Hydroxyanthranilate + 4 Oxygen <=> Cinnavalininate + 2 Superoxide + 2 Hydrogen peroxide + 2 H+ (R02670, EC 1.11.1.21). Catalysed by catalase-peroxidase: katG (CKCBHOJB_01603).
- (Indol-3-yl)acetamide => Indole-3-acetate. (Indol-3-yl)acetamide + H2O <=> Indole-3-acetate + Ammonia (R03096, EC 3.5.1.4). Catalysed by amidase: nylA (CKCBHOJB_02312), amiE (CKCBHOJB_03325).
- 2-Oxoadipate => Glutaryl-CoA. 2-Oxoadipate + CoA + NAD+ <=> Glutaryl-CoA + CO2 + NADH + H+ (R01933, EC 1.2.1.-). Catalysed by dihydrolipoyl dehydrogenase: lpdA_1 (CKCBHOJB_01200), lpd (CKCBHOJB_01759), lpdA_2 (CKCBHOJB_02063); 2-oxoglutarate dehydrogenase E2 component (dihydrolipoamide succinyltransferase): sucB (CKCBHOJB_01758).
- Glutaryl-CoA => Crotonoyl-CoA. Glutaryl-CoA + Electron-transferring flavoprotein <=> Crotonoyl-CoA + Reduced electron-transferring flavoprotein + CO2 (R02488, EC 1.3.8.6). Catalysed by glutaryl-CoA dehydrogenase: mmgC_1 (CKCBHOJB_00166).
- Crotonoyl-CoA => (S)-3-Hydroxybutanoyl-CoA. (S)-3-Hydroxybutanoyl-CoA <=> Crotonoyl-CoA + H2O (R03026, EC 4.2.1.17). Catalysed by enoyl-CoA hydratase: echA8_1 (CKCBHOJB_00605), paaF_2 (CKCBHOJB_02369); 3-hydroxyacyl-CoA dehydrogenase / enoyl-CoA hydratase / 3-hydroxybutyryl-CoA epimerase: fadJ_1 (CKCBHOJB_02270), fadJ_2 (CKCBHOJB_03122).
- (S)-3-Hydroxybutanoyl-CoA => Acetoacetyl-CoA. (S)-3-Hydroxybutanoyl-CoA + NAD+ <=> Acetoacetyl-CoA + NADH + H+ (R01975, EC 1.1.1.35). Catalysed by 3-hydroxyacyl-CoA dehydrogenase / enoyl-CoA hydratase / 3-hydroxybutyryl-CoA epimerase: fadJ_1, fadJ_2.
- Acetoacetyl-CoA => Acetyl-CoA. 2 Acetyl-CoA <=> CoA + Acetoacetyl-CoA (R00238, EC 2.3.1.9). Catalysed by acetyl-CoA C-acetyltransferase: bktB (CKCBHOJB_02207), fadA_1 (CKCBHOJB_02269), pcaF_2 (CKCBHOJB_03123), thlA (CKCBHOJB_03204).
